CTP biosynthesis via de novo pathway in Anopheles sinensis

Class: Pyrimidine metabolism. Proteins placed by automatic annotation (unreviewed entries).

Sub-pathway: CTP from UDP
Step 2 of 2: CTP synthase (glutamine hydrolyzing) (EC 6.3.4.2). Genes: ASIC006872 (A0A084VNI5)
  UTP + L-glutamine + ATP + H2O = CTP + L-glutamate + ADP + phosphate + 2 H(+) [RHEA:26426]
